DTDP-L-rhamnose biosynthesis in Eubacterium callanderi

Class: Carbohydrate biosynthesis. Proteins placed by automatic annotation (unreviewed entries).

Member: dTDP-4-dehydrorhamnose 3,5-epimerase (EC 5.1.3.13). Genes: ELI_2395 (E3GDZ5), ELI_3860 (E3GGK2)
  dTDP-4-dehydro-6-deoxy-alpha-D-glucose = dTDP-4-dehydro-beta-L-rhamnose [RHEA:16969]
Other members. Genes: ELI_3614 (E3GG30), ELI_3862 (E3GGK4), ELI_2689 (E3GP66)
